Pathway: Propanoate metabolism - Kluyvera sp. CRP
KEGG pathway klu00640
Organism: Kluyvera sp. CRP (Prokaryotes > Bacteria > Enterobacteria > Kluyvera)
Derived from the reference map by orthology, which does not show that the pathway is active here.
Class: Metabolism > Carbohydrate metabolism

[Reactions]
- Propenoyl-CoA <=> 3-Hydroxypropionyl-CoA. 3-Hydroxypropionyl-CoA <=> Propenoyl-CoA + H2O (R03045, EC 4.2.1.17). Catalysed by enoyl-CoA hydratase: K7B04_17180; 3-hydroxyacyl-CoA dehydrogenase / enoyl-CoA hydratase / 3-hydroxybutyryl-CoA epimerase: fadJ (K7B04_22405); 3-hydroxyacyl-CoA dehydrogenase / enoyl-CoA hydratase / 3-hydroxybutyryl-CoA epimerase / enoyl-CoA isomerase: fadB (K7B04_03780).
- (Z)-But-2-ene-1,2,3-tricarboxylate <=> (2S,3R)-3-Hydroxybutane-1,2,3-tricarboxylate. (2S,3R)-3-Hydroxybutane-1,2,3-tricarboxylate <=> (Z)-But-2-ene-1,2,3-tricarboxylate + H2O (R04425, EC 4.2.1.99). Catalysed by aconitate hydratase 2 / 2-methylisocitrate dehydratase: acnB (K7B04_00815).
- Propanoyl-CoA <=> Propionyladenylate. Propionyladenylate + CoA <=> AMP + Propanoyl-CoA (R00926, EC 6.2.1.1). Catalysed by acetyl-CoA synthetase: acs (K7B04_03165).
- Propionyladenylate <=> Propanoate. ATP + Propanoate <=> Diphosphate + Propionyladenylate (R01354, EC 6.2.1.1). Catalysed by acetyl-CoA synthetase: acs.
- Propanoyl phosphate <=> Propanoyl-CoA. Propanoyl-CoA + Orthophosphate <=> Propanoyl phosphate + CoA (R00921, EC 2.3.1.8). Catalysed by phosphate acetyltransferase: pta (K7B04_22175); putative phosphotransacetylase: K7B04_14100.
- 2-Oxobutanoate <=> Propanoyl-CoA. 2-Oxobutanoate + CoA <=> Propanoyl-CoA + Formate (R06987, EC 2.3.1.54). Catalysed by formate C-acetyltransferase: pflB (K7B04_13455).
- Enzyme N6-(dihydrolipoyl)lysine => Enzyme N6-(lipoyl)lysine. Enzyme N6-(dihydrolipoyl)lysine + NAD+ <=> Enzyme N6-(lipoyl)lysine + NADH + H+ (R07618, EC 1.8.1.4). Catalysed by dihydrolipoyl dehydrogenase: lpdA (K7B04_00835).
- Propanoate <=> Propanoyl phosphate. ATP + Propanoate <=> ADP + Propanoyl phosphate (R01353, EC 2.7.2.1). Catalysed by acetate kinase: ackA (K7B04_22170).
- Propenoyl-CoA => Propanoyl-CoA. Propanoyl-CoA + NADP+ <=> Propenoyl-CoA + NADPH + H+ (R00919, EC 1.3.1.-). Catalysed by acrylyl-CoA reductase (NADPH): K7B04_07665.
- beta-Alanine <=> 3-Oxopropanoate. beta-Alanine + 2-Oxoglutarate <=> 3-Oxopropanoate + L-Glutamate (R00908, EC 2.6.1.19). Catalysed by 4-aminobutyrate aminotransferase: K7B04_06810.
- Acetyl-CoA => Malonyl-CoA. ATP + Acetyl-CoA + HCO3- <=> ADP + Orthophosphate + Malonyl-CoA (R00742, EC 6.4.1.2). Catalysed by acetyl-CoA carboxylase, biotin carboxylase subunit: accC (K7B04_07640); acetyl-CoA carboxylase carboxyl transferase subunit alpha: accA (K7B04_00495); acetyl-CoA carboxylase carboxyl transferase subunit beta: accD (K7B04_22310); acetyl-CoA carboxylase biotin carboxyl carrier protein: accB (K7B04_07645).
- Succinate <=> Succinyl-CoA. ATP + Succinate + CoA <=> ADP + Orthophosphate + Succinyl-CoA (R00405, EC 6.2.1.5). Catalysed by succinyl-CoA synthetase alpha subunit: sucD (K7B04_12445); succinyl-CoA synthetase beta subunit: sucC (K7B04_12440).
- 2-Hydroxybutanoic acid <=> 2-Oxobutanoate. 2-Hydroxybutanoic acid + NAD+ <=> 2-Oxobutanoate + NADH + H+ (R01000, EC 1.1.1.27). Catalysed by L-lactate dehydrogenase: K7B04_17720.
- Glycerone phosphate => Methylglyoxal. Glycerone phosphate <=> Methylglyoxal + Orthophosphate (R01016, EC 4.2.3.3). Catalysed by methylglyoxal synthase: mgsA (K7B04_13700).
- Methylglyoxal => Hydroxyacetone. Methylglyoxal + NADPH + H+ <=> Hydroxyacetone + NADP+ (R02528, EC 1.1.1.-). Catalysed by NADP-dependent alcohol dehydrogenase: yqhD (K7B04_08735).
- Hydroxyacetone => Propane-1,2-diol. Propane-1,2-diol + NAD+ <=> Hydroxyacetone + NADH + H+ (R10717, EC 1.1.1.6). Catalysed by glycerol dehydrogenase: K7B04_04375.
- (S)-Lactaldehyde <=> Methylglyoxal. (S)-Lactaldehyde + NAD+ <=> Methylglyoxal + NADH + H+ (R10715, EC 1.1.1.6). Catalysed by glycerol dehydrogenase: K7B04_04375.

[Compounds on the reference map, across all species]
Acetyl-CoA; Succinate; Thiamin diphosphate; Malonyl-CoA; Succinyl-CoA; beta-Alanine; Propanoyl-CoA; 2-Oxobutanoate; Glycerone phosphate; Propanoate; (S)-Lactate; 3-Oxopropanoate; (S)-Lactaldehyde; Propanal; Acrylic acid; Methylglyoxal; Propane-1,2-diol; (S)-Methylmalonyl-CoA; Propynoate; Lactoyl-CoA; Propenoyl-CoA; 3-Hydroxypropanoate; (R)-Methylmalonyl-CoA; Methylmalonate; 2-Methylcitrate; beta-Alanyl-CoA; Propanoyl phosphate; (Z)-But-2-ene-1,2,3-tricarboxylate; (2S,3R)-3-Hydroxybutane-1,2,3-tricarboxylate; Hydroxyacetone; 3-Hydroxypropionyl-CoA; Propane-1-ol; Propionyladenylate; 2-Hydroxybutanoic acid; 3-Oxopropionyl-CoA; (S)-Methylmalonate semialdehyde; Enzyme N6-(lipoyl)lysine; Enzyme N6-(dihydrolipoyl)lysine; 2-(alpha-Hydroxypropyl)thiamine diphosphate; Enzyme N6-(S-propyldihydrolipoyl)lysine; 2-Methyl-trans-aconitate

[Related pathways]
- Glycolysis / Gluconeogenesis; Citrate cycle (TCA cycle); Glycine, serine and threonine metabolism; Cysteine and methionine metabolism; Valine, leucine and isoleucine degradation; beta-Alanine metabolism; Pyruvate metabolism; C5-Branched dibasic acid metabolism; Pantothenate and CoA biosynthesis
